Organism: Empedobacter falsenii. Proteins placed by automatic annotation (unreviewed entries).

Sub-pathway: glutathione from L-cysteine and L-glutamate
Step 2 of 2: glutathione synthase (EC 6.3.2.3). Genes: gshB (FH779_15725, A0A7H9DWJ8)
  gamma-L-glutamyl-L-cysteine + glycine + ATP = glutathione + ADP + phosphate + H(+) [RHEA:13557]

Pathway: glutathione biosynthesis (sulfur metabolism) in Empedobacter falsenii.
